Pathway: Sphingolipid metabolism - Chryseobacterium gleum
KEGG pathway cgle00600
Organism: Chryseobacterium gleum (Prokaryotes > Bacteria > Bacteroidota > Chryseobacterium)
The steps and any description are KEGG's general ones. This genome's genes are matched to them by orthology.
Class: Metabolism > Lipid metabolism

Reactions
Digalactosylceramide => Galactosylceramide. Digalactosylceramide + H2O <=> Galactosylceramide + D-Galactose (R04019, EC 3.2.1.22). Catalysed by alpha-galactosidase: agaA_1 (NCTC11432_01200).
Glucosylceramide => N-Acylsphingosine. Glucosylceramide + H2O <=> D-Glucose + N-Acylsphingosine (R01498, EC 3.2.1.45). Catalysed by glucosylceramidase: xynC_1 (NCTC11432_00326), NCTC11432_00329.
Gangliotriaosylceramide-II3 sulfate => Lactosylceramide sulfate. Gangliotriaosylceramide-II3 sulfate + H2O <=> Lactosylceramide sulfate + N-Acetyl-D-galactosamine (R12963, EC 3.2.1.52). Catalysed by hexosaminidase: exo_I (NCTC11432_05207).
Globoside => alpha-D-Galactosyl-(1->4)-beta-D-galactosyl-(1->4)-beta-D-glucosyl-(1<->1)-ceramide. alpha-D-Galactosyl-(1->4)-beta-D-galactosyl-(1->4)-beta-D-glucosyl-(1<->1)-ceramide + N-Acetyl-D-galactosamine <=> Globoside + H2O (R04184, EC 3.2.1.52). Catalysed by hexosaminidase: exo_I.
alpha-D-Galactosyl-(1->4)-beta-D-galactosyl-(1->4)-beta-D-glucosyl-(1<->1)-ceramide => Lactosylceramide. alpha-D-Galactosyl-(1->4)-beta-D-galactosyl-(1->4)-beta-D-glucosyl-(1<->1)-ceramide + H2O <=> D-Galactose + Lactosylceramide (R03618, EC 3.2.1.22). Catalysed by alpha-galactosidase: agaA_1.
N-Acetyl-D-galactosaminyl-(N-acetylneuraminyl)-D-galactosyl-D-glucosylceramide => GM3. N-Acetyl-D-galactosaminyl-(N-acetylneuraminyl)-D-galactosyl-D-glucosylceramide + H2O <=> GM3 + N-Acetyl-D-galactosamine (R04586, EC 3.2.1.52). Catalysed by hexosaminidase: exo_I.
GA2 => Lactosylceramide. GA2 + H2O <=> Lactosylceramide + N-Acetyl-D-galactosamine (R03492, EC 3.2.1.52). Catalysed by hexosaminidase: exo_I.
D-Glucosylsphingosine => Sphingosine. D-Glucosylsphingosine + H2O <=> D-Glucose + Sphingosine (R13178, EC 3.2.1.45). Catalysed by glucosylceramidase: xynC_1, NCTC11432_00329.
